A KEGG organism pathway
Organism: Chelonia mydas (green sea turtle) (Eukaryotes > Animals > Reptiles > Testudines)
The steps and any description are KEGG's general ones. This genome's genes are matched to them by orthology.

Reaction sequence 1 (genes listed for only part of it)
(1) 5-Phospho-alpha-D-ribose 1-diphosphate + L-Glutamine => 5-Phosphoribosylamine. 5-Phosphoribosylamine + Diphosphate + L-Glutamate <=> L-Glutamine + 5-Phospho-alpha-D-ribose 1-diphosphate + H2O (R01072, EC 2.4.2.14). Catalysed by amidophosphoribosyltransferase: PPAT (102942205).
(2) 5-Phosphoribosylamine => 5'-Phosphoribosylglycinamide. ATP + 5-Phosphoribosylamine + Glycine <=> ADP + Orthophosphate + 5'-Phosphoribosylglycinamide (R04144, EC 6.3.4.13). Catalysed by phosphoribosylamine--glycine ligase / phosphoribosylglycinamide formyltransferase / phosphoribosylformylglycinamidine cyclo-ligase: 102929919, GART (102946476).
(3) 5'-Phosphoribosylglycinamide => 5'-Phosphoribosyl-N-formylglycinamide. 10-Formyltetrahydrofolate + 5'-Phosphoribosylglycinamide <=> Tetrahydrofolate + 5'-Phosphoribosyl-N-formylglycinamide (R04325, EC 2.1.2.2). Catalysed by phosphoribosylamine--glycine ligase / phosphoribosylglycinamide formyltransferase / phosphoribosylformylglycinamidine cyclo-ligase: 102929919, GART.
(4) 5'-Phosphoribosyl-N-formylglycinamide => 2-(Formamido)-N1-(5'-phosphoribosyl)acetamidine. ATP + 5'-Phosphoribosyl-N-formylglycinamide + L-Glutamine + H2O <=> ADP + Orthophosphate + 2-(Formamido)-N1-(5'-phosphoribosyl)acetamidine + L-Glutamate (R04463, EC 6.3.5.3). Catalysed by phosphoribosylformylglycinamidine synthase: PFAS (114018942), 119565026.
(5) 2-(Formamido)-N1-(5'-phosphoribosyl)acetamidine => Aminoimidazole ribotide. ATP + 2-(Formamido)-N1-(5'-phosphoribosyl)acetamidine <=> ADP + Orthophosphate + Aminoimidazole ribotide (R04208, EC 6.3.3.1). Catalysed by phosphoribosylamine--glycine ligase / phosphoribosylglycinamide formyltransferase / phosphoribosylformylglycinamidine cyclo-ligase: 102929919, GART.
(6) Aminoimidazole ribotide => 5-Carboxyamino-1-(5-phospho-D-ribosyl)imidazole. Reaction R07404. No gene is listed for this step.
(7) 5-Carboxyamino-1-(5-phospho-D-ribosyl)imidazole <=> 1-(5-Phospho-D-ribosyl)-5-amino-4-imidazolecarboxylate. Reaction R07405. No gene is listed for this step.
Alternative to steps 6-7: Aminoimidazole ribotide <=> 1-(5-Phospho-D-ribosyl)-5-amino-4-imidazolecarboxylate. 1-(5-Phospho-D-ribosyl)-5-amino-4-imidazolecarboxylate <=> Aminoimidazole ribotide + CO2 (R04209, EC 4.1.1.21). Catalysed by phosphoribosylaminoimidazole carboxylase / phosphoribosylaminoimidazole-succinocarboxamide synthase: PAICS (102937687).
(8) 1-(5-Phospho-D-ribosyl)-5-amino-4-imidazolecarboxylate <=> 1-(5'-Phosphoribosyl)-5-amino-4-(N-succinocarboxamide)-imidazole. ATP + 1-(5-Phospho-D-ribosyl)-5-amino-4-imidazolecarboxylate + L-Aspartate <=> ADP + Orthophosphate + 1-(5'-Phosphoribosyl)-5-amino-4-(N-succinocarboxamide)-imidazole (R04591, EC 6.3.2.6). Catalysed by phosphoribosylaminoimidazole carboxylase / phosphoribosylaminoimidazole-succinocarboxamide synthase: PAICS.
(9) 1-(5'-Phosphoribosyl)-5-amino-4-(N-succinocarboxamide)-imidazole <=> 1-(5'-Phosphoribosyl)-5-amino-4-imidazolecarboxamide. 1-(5'-Phosphoribosyl)-5-amino-4-(N-succinocarboxamide)-imidazole <=> Fumarate + 1-(5'-Phosphoribosyl)-5-amino-4-imidazolecarboxamide (R04559, EC 4.3.2.2). Catalysed by adenylosuccinate lyase: ADSL (102930689).
(10) 1-(5'-Phosphoribosyl)-5-amino-4-imidazolecarboxamide => 1-(5'-Phosphoribosyl)-5-formamido-4-imidazolecarboxamide. 10-Formyltetrahydrofolate + 1-(5'-Phosphoribosyl)-5-amino-4-imidazolecarboxamide <=> Tetrahydrofolate + 1-(5'-Phosphoribosyl)-5-formamido-4-imidazolecarboxamide (R04560, EC 2.1.2.3). Catalysed by phosphoribosylaminoimidazolecarboxamide formyltransferase / IMP cyclohydrolase: ATIC (102932397).
(11) 1-(5'-Phosphoribosyl)-5-formamido-4-imidazolecarboxamide <=> IMP. IMP + H2O <=> 1-(5'-Phosphoribosyl)-5-formamido-4-imidazolecarboxamide (R01127, EC 3.5.4.10). Catalysed by phosphoribosylaminoimidazolecarboxamide formyltransferase / IMP cyclohydrolase: ATIC.

Reaction sequence 2
(1) AMP => IMP. AMP + H2O <=> IMP + Ammonia (R00181, EC 3.5.4.6). Catalysed by AMP deaminase: AMPD2 (102931557), AMPD1 (102938472), AMPD3 (102942590).
(2) IMP => Inosine. IMP + H2O <=> Inosine + Orthophosphate (R01126, EC 3.1.3.5). Catalysed by 5'-nucleotidase: NT5C1A (102930229), NT5C (102940397), NT5C2 (102942298), NT5M (102945731), 102947650, 102947995, 102948236; 5'-nucleotidase: NT5E (102942353).
(3) From the substrate of step 1: AMP => Adenosine. AMP + H2O <=> Adenosine + Orthophosphate (R00183, EC 3.1.3.5). Catalysed by 5'-nucleotidase: NT5C1A, NT5C, NT5C2, NT5M, 102947650, 102947995, 102948236; 5'-nucleotidase: NT5E.
(4) Adenosine => Inosine. Adenosine + H2O <=> Inosine + Ammonia (R01560, EC 3.5.4.4). Catalysed by adenosine deaminase: 102930882, 102931106; purine-nucleoside/S-methyl-5'-thioadenosine phosphorylase / adenosine deaminase: LACC1 (102929324); adenosine deaminase CECR1: ADA2 (102940785).
(5) Inosine <=> Hypoxanthine. Inosine + Orthophosphate <=> Hypoxanthine + alpha-D-Ribose 1-phosphate (R01863, EC 2.4.2.1). Catalysed by purine-nucleoside phosphorylase: PNP (102941452); purine-nucleoside/S-methyl-5'-thioadenosine phosphorylase / adenosine deaminase: LACC1.
(6) Hypoxanthine => Xanthine. Hypoxanthine + NAD+ + H2O <=> Xanthine + NADH + H+ (R01768, EC 1.17.1.4). Catalysed by xanthine dehydrogenase/oxidase: XDH (102945230). Alternatively: Hypoxanthine + Oxygen + H2O <=> Xanthine + Hydrogen peroxide (R01769, EC 1.17.3.2). Catalysed by xanthine dehydrogenase/oxidase: XDH.
(7) Xanthine => Urate. Xanthine + NAD+ + H2O <=> Urate + NADH + H+ (R02103, EC 1.17.1.4). Catalysed by xanthine dehydrogenase/oxidase: XDH. Alternatively: Xanthine + H2O + Oxygen <=> Urate + Hydrogen peroxide (R02107, EC 1.17.3.2). Catalysed by xanthine dehydrogenase/oxidase: XDH.

Reaction sequence 3
(1) IMP => N6-(1,2-Dicarboxyethyl)-AMP. GTP + IMP + L-Aspartate <=> GDP + Orthophosphate + N6-(1,2-Dicarboxyethyl)-AMP (R01135, EC 6.3.4.4). Catalysed by adenylosuccinate synthase: ADSS1 (102939460), 102947883, ADSS2 (102948039).
(2) N6-(1,2-Dicarboxyethyl)-AMP => AMP. N6-(1,2-Dicarboxyethyl)-AMP <=> Fumarate + AMP (R01083, EC 4.3.2.2). Catalysed by adenylosuccinate lyase: ADSL.
(3) AMP <=> ADP. ATP + AMP <=> 2 ADP (R00127, EC 2.7.4.3). Catalysed by adenylate kinase: 102931811, 102940027, AK7 (102940097), AK8 (102940387), AK2 (102942635), AK1 (102943328), AK4 (102945059), AK5 (102945649); adenylate kinase: AK6 (102940440); adenylate/nucleoside-diphosphate kinase: AK9 (102944060). Alternatively: Nucleoside triphosphate + AMP <=> NDP + ADP (R00333, EC 2.7.4.10). Catalysed by nucleoside-triphosphate--adenylate kinase: AK3 (102932160).
(4) ADP <=> ATP. ATP + NDP <=> ADP + Nucleoside triphosphate (R00331, EC 2.7.4.6). Catalysed by nucleoside-diphosphate kinase: NME4 (102929597), 102930643, 102931021, NME6 (102938564), NME3 (102942362), NME7 (102947900); adenylate/nucleoside-diphosphate kinase: AK9.

Reaction sequence 4
(1) IMP => Xanthosine 5'-phosphate. IMP + NAD+ + H2O <=> Xanthosine 5'-phosphate + NADH + H+ (R01130, EC 1.1.1.205). Catalysed by IMP dehydrogenase: IMPDH1 (102931578), IMPDH2 (102942339).
(2) Xanthosine 5'-phosphate => GMP. ATP + Xanthosine 5'-phosphate + Ammonia <=> AMP + Diphosphate + GMP (R01230, EC 6.3.5.2). Catalysed by GMP synthase (glutamine-hydrolysing): GMPS (102940106). Alternatively: ATP + Xanthosine 5'-phosphate + L-Glutamine + H2O <=> AMP + Diphosphate + GMP + L-Glutamate (R01231, EC 6.3.5.2). Catalysed by GMP synthase (glutamine-hydrolysing): GMPS.
(3) GMP <=> GDP. ATP + GMP <=> ADP + GDP (R00332, EC 2.7.4.8). Catalysed by guanylate kinase: GUK1 (102934381).
(4) GDP <=> GTP. ATP + GDP <=> ADP + GTP (R00330, EC 2.7.4.6). Catalysed by nucleoside-diphosphate kinase: NME4, 102930643, 102931021, NME6, NME3, NME7; adenylate/nucleoside-diphosphate kinase: AK9.

Reaction sequence 5
(1) GMP => Guanosine. GMP + H2O <=> Guanosine + Orthophosphate (R01227, EC 3.1.3.5). Catalysed by 5'-nucleotidase: NT5C1A, NT5C, NT5C2, NT5M, 102947650, 102947995, 102948236; 5'-nucleotidase: NT5E.
(2) Guanosine <=> Guanine. Guanosine + Orthophosphate <=> Guanine + alpha-D-Ribose 1-phosphate (R02147, EC 2.4.2.1). Catalysed by purine-nucleoside phosphorylase: PNP; purine-nucleoside/S-methyl-5'-thioadenosine phosphorylase / adenosine deaminase: LACC1.
(3) Guanine => Xanthine. Guanine + H2O <=> Xanthine + Ammonia (R01676, EC 3.5.4.3). Catalysed by guanine deaminase: GDA (102944093).
(4) Xanthine => Urate. Reaction R02103 (XDH), as in step 7 of reaction sequence 2. Alternatively: Reaction R02107 (XDH), as in step 7 of reaction sequence 2.

Reaction sequence 6
(1) ADP => dADP. dADP + Thioredoxin disulfide + H2O <=> Thioredoxin + ADP (R02017, EC 1.17.4.1). Catalysed by ribonucleoside-diphosphate reductase subunit M1: RRM1 (102936455); ribonucleoside-diphosphate reductase subunit M2: RRM2 (102929591), RRM2B (102938774).
(2) dADP <=> dATP. ATP + dADP <=> ADP + dATP (R01137, EC 2.7.4.6). Catalysed by nucleoside-diphosphate kinase: NME4, 102930643, 102931021, NME6, NME3, NME7; adenylate/nucleoside-diphosphate kinase: AK9.
(3) New starting compound: GDP => dGDP. dGDP + Thioredoxin disulfide + H2O <=> GDP + Thioredoxin (R02019, EC 1.17.4.1). Catalysed by ribonucleoside-diphosphate reductase subunit M1: RRM1; ribonucleoside-diphosphate reductase subunit M2: RRM2, RRM2B.
(4) dGDP <=> dGTP. ATP + dGDP <=> ADP + dGTP (R01857, EC 2.7.4.6). Catalysed by nucleoside-diphosphate kinase: NME4, 102930643, 102931021, NME6, NME3, NME7; adenylate/nucleoside-diphosphate kinase: AK9.
(5) New starting compound: CDP => dCDP. dCDP + Thioredoxin disulfide + H2O <=> Thioredoxin + CDP (R02024, EC 1.17.4.1). Catalysed by ribonucleoside-diphosphate reductase subunit M1: RRM1; ribonucleoside-diphosphate reductase subunit M2: RRM2, RRM2B.
(6) dCDP => dCTP. ATP + dCDP <=> ADP + dCTP (R02326, EC 2.7.4.6). Catalysed by nucleoside-diphosphate kinase: NME4, 102930643, 102931021, NME6, NME3, NME7; adenylate/nucleoside-diphosphate kinase: AK9.
(7) New starting compound: UDP => dUDP. dUDP + Thioredoxin disulfide + H2O <=> Thioredoxin + UDP (R02018, EC 1.17.4.1). Catalysed by ribonucleoside-diphosphate reductase subunit M1: RRM1; ribonucleoside-diphosphate reductase subunit M2: RRM2, RRM2B.
(8) dUDP => dUTP. ATP + dUDP <=> ADP + dUTP (R02331, EC 2.7.4.6). Catalysed by nucleoside-diphosphate kinase: NME4, 102930643, 102931021, NME6, NME3, NME7; adenylate/nucleoside-diphosphate kinase: AK9.

Reaction sequence 7 (genes listed for only part of it)
(1) Xanthine => Urate. Reaction R02103 (XDH), as in step 7 of reaction sequence 2. Alternatively: Reaction R02107 (XDH), as in step 7 of reaction sequence 2.
(2) Urate => 5-Hydroxyisourate. Urate + Oxygen + H2O <=> 5-Hydroxyisourate + Hydrogen peroxide (R02106, EC 1.7.3.3). Catalysed by urate oxidase: 102932244, 102932468.
(3) 5-Hydroxyisourate => 5-Hydroxy-2-oxo-4-ureido-2,5-dihydro-1H-imidazole-5-carboxylate. Reaction R06601. No gene is listed for this step.
(4) 5-Hydroxy-2-oxo-4-ureido-2,5-dihydro-1H-imidazole-5-carboxylate => (S)-Allantoin. Reaction R06604. No gene is listed for this step.
(5) (S)-Allantoin <=> Allantoate. Reaction R02425. No gene is listed for this step.
(6) Allantoate <=> Urea. Allantoate + H2O <=> (S)-Ureidoglycolate + Urea (R02422, EC 3.5.3.4). Catalysed by allantoicase: ALLC (102937704).

Further reactions
D-Ribose 5-phosphate => 5-Phospho-alpha-D-ribose 1-diphosphate. ATP + D-Ribose 5-phosphate <=> AMP + 5-Phospho-alpha-D-ribose 1-diphosphate (R01049, EC 2.7.6.1). Catalysed by ribose-phosphate pyrophosphokinase: PRPS2 (102935977), PRPS1 (102947018).
1-(5'-Phosphoribosyl)-5-amino-4-imidazolecarboxamide <=> 5-Amino-4-imidazolecarboxyamide. 1-(5'-Phosphoribosyl)-5-amino-4-imidazolecarboxamide + Diphosphate <=> 5-Amino-4-imidazolecarboxyamide + 5-Phospho-alpha-D-ribose 1-diphosphate (R04378, EC 2.4.2.7). Catalysed by adenine phosphoribosyltransferase: APRT (102948344).
Hypoxanthine => IMP. IMP + Diphosphate <=> Hypoxanthine + 5-Phospho-alpha-D-ribose 1-diphosphate (R01132, EC 2.4.2.8). Catalysed by hypoxanthine phosphoribosyltransferase: HPRT1 (102937324).
Adenine <=> Deoxyadenosine. Deoxyadenosine + Orthophosphate <=> Adenine + 2-Deoxy-D-ribose 1-phosphate (R02557, EC 2.4.2.1). Catalysed by purine-nucleoside phosphorylase: PNP.
Deoxyadenosine => dAMP. ATP + Deoxyadenosine <=> ADP + dAMP (R02089, EC 2.7.1.76). Catalysed by deoxycitidine/deoxyadenosine/deoxyguanosine kinase: DCK (102946796).
dAMP <=> dADP. ATP + dAMP <=> ADP + dADP (R01547, EC 2.7.4.3). Catalysed by adenylate kinase: 102931811, 102940027, AK7, AK8, AK2, AK1, AK4, AK5; adenylate kinase: AK6; adenylate/nucleoside-diphosphate kinase: AK9.
dAMP <=> Deoxyadenosine. dAMP + H2O <=> Deoxyadenosine + Orthophosphate (R02088, EC 3.1.3.5, 3.1.3.89). Catalysed by 5'-nucleotidase: NT5C1A, NT5C, NT5C2, NT5M, 102947650, 102947995, 102948236; 5'-deoxynucleotidase: HDDC2 (102940868); 5'-nucleotidase: NT5E.
Deoxyadenosine => Deoxyinosine. Deoxyadenosine + H2O <=> Deoxyinosine + Ammonia (R02556, EC 3.5.4.4). Catalysed by adenosine deaminase: 102930882, 102931106; adenosine deaminase CECR1: ADA2.
Deoxyinosine <=> Hypoxanthine. Deoxyinosine + Orthophosphate <=> Hypoxanthine + 2-Deoxy-D-ribose 1-phosphate (R02748, EC 2.4.2.1). Catalysed by purine-nucleoside phosphorylase: PNP.
Adenine => 8-Hydroxyadenine. Adenine + NAD+ + H2O <=> 8-Hydroxyadenine + NADH + H+ (R12987, EC 1.17.1.4). Catalysed by xanthine dehydrogenase/oxidase: XDH.
8-Hydroxyadenine => 2,8-Dihydroxyadenine. 8-Hydroxyadenine + NAD+ + H2O <=> 2,8-Dihydroxyadenine + NADH + H+ (R12988, EC 1.17.1.4). Catalysed by xanthine dehydrogenase/oxidase: XDH.
8-Hydroxyadenine => 2,8-Dihydroxyadenine. 8-Hydroxyadenine + H2O + Oxygen <=> 2,8-Dihydroxyadenine + Hydrogen peroxide (R12990, EC 1.17.3.2). Catalysed by xanthine dehydrogenase/oxidase: XDH.
Adenine => 8-Hydroxyadenine. Adenine + H2O + Oxygen <=> 8-Hydroxyadenine + Hydrogen peroxide (R12989, EC 1.17.3.2). Catalysed by xanthine dehydrogenase/oxidase: XDH.
AMP <=> Adenine. AMP + Diphosphate <=> Adenine + 5-Phospho-alpha-D-ribose 1-diphosphate (R00190, EC 2.4.2.7). Catalysed by adenine phosphoribosyltransferase: APRT.
Adenosine <=> AMP. ATP + Adenosine <=> ADP + AMP (R00185, EC 2.7.1.20). Catalysed by adenosine kinase: ADK (102933870).
Adenosine <=> Adenine. Adenosine + Orthophosphate <=> Adenine + alpha-D-Ribose 1-phosphate (R01561, EC 2.4.2.1). Catalysed by purine-nucleoside phosphorylase: PNP; purine-nucleoside/S-methyl-5'-thioadenosine phosphorylase / adenosine deaminase: LACC1.
Xanthine => Xanthosine 5'-phosphate. Xanthosine 5'-phosphate + Diphosphate <=> Xanthine + 5-Phospho-alpha-D-ribose 1-diphosphate (R02142, EC 2.4.2.8). Catalysed by hypoxanthine phosphoribosyltransferase: HPRT1.
Xanthosine 5'-phosphate => Xanthosine. Xanthosine 5'-phosphate + H2O <=> Xanthosine + Orthophosphate (R02719, EC 3.1.3.5). Catalysed by 5'-nucleotidase: NT5C1A, NT5C, NT5C2, NT5M, 102947650, 102947995, 102948236; 5'-nucleotidase: NT5E.
Xanthosine <=> Xanthine. Xanthosine + Orthophosphate <=> Xanthine + alpha-D-Ribose 1-phosphate (R02297, EC 2.4.2.1). Catalysed by purine-nucleoside phosphorylase: PNP.
ADP => AMP. ADP + H2O <=> AMP + Orthophosphate (R00122, EC 3.6.1.5). Catalysed by apyrase: ENTPD3 (102934720), ENTPD8 (102946038), 102946260, 102946489, ENTPD1 (102947751).
P1,P4-Bis(5'-adenosyl)tetraphosphate => ATP. P1,P4-Bis(5'-adenosyl)tetraphosphate + H2O <=> ATP + AMP (R00184, EC 3.6.1.17). Catalysed by bis(5'-nucleosidyl)-tetraphosphatase: NUDT2 (102936506).
ATP => ADP. ATP + H2O <=> ADP + Orthophosphate (R00086, EC 3.6.1.15, 3.6.1.5, 3.6.1.-). Catalysed by adenosinetriphosphatase: ENTPD2 (102942628); apyrase: ENTPD3, ENTPD8, 102946260, 102946489, ENTPD1; nucleoside-triphosphatase: NTPCR (102936311).
ATP => AMP. ATP + H2O <=> AMP + Diphosphate (R00087, EC 3.6.1.9). Catalysed by ectonucleotide pyrophosphatase/phosphodiesterase family member 1/3: ENPP3 (102940608), ENPP1 (102942975).
ATP => 3',5'-Cyclic AMP. ATP <=> 3',5'-Cyclic AMP + Diphosphate (R00089, EC 4.6.1.1). Catalysed by adenylate cyclase 1: ADCY1 (102939135); adenylate cyclase 2: ADCY2 (102930552); adenylate cyclase 3: ADCY3 (102941584); adenylate cyclase 4: ADCY4 (102946725); adenylate cyclase 5: ADCY5 (102937309); adenylate cyclase 6: ADCY6 (102942183); adenylate cyclase 7: ADCY7 (102946407); adenylate cyclase 8: ADCY8 (102930804); adenylate cyclase 9: ADCY9 (102945804); adenylate cyclase 10: 102939799, ADCY10 (102946780).
3',5'-Cyclic AMP => AMP. 3',5'-Cyclic AMP + H2O <=> AMP (R00191, EC 3.1.4.17, 3.1.4.53). Catalysed by cAMP-specific phosphodiesterase 4: PDE4D (102935437), PDE4C (102936778), PDE4A (102940728), PDE4B (102945882); cGMP-inhibited 3',5'-cyclic phosphodiesterase B: PDE3B (102938238); dual 3',5'-cyclic-AMP and -GMP phosphodiesterase 11: PDE11A (102935811); calcium/calmodulin-dependent 3',5'-cyclic nucleotide phosphodiesterase: PDE1B (102929507), PDE1C (102933057), PDE1A (102943594); cGMP-dependent 3',5'-cyclic phosphodiesterase: PDE2A (102947636); high affinity cAMP-specific 3',5'-cyclic phosphodiesterase 7: PDE7B (102934913), PDE7A (102941182); high affinity cAMP-specific and IBMX-insensitive 3',5'-cyclic phosphodiesterase 8: PDE8B (102929786), PDE8A (102930003); cAMP and cAMP-inhibited cGMP 3',5'-cyclic phosphodiesterase 10: PDE10A (102931946); cGMP-inhibited 3',5'-cyclic phosphodiesterase A: PDE3A (102942424).
GMP => IMP. IMP + Ammonia + NADP+ <=> GMP + NADPH + H+ (R01134, EC 1.7.1.7). Catalysed by GMP reductase: GMPR (102937089), GMPR2 (102943069).
Guanine => GMP. GMP + Diphosphate <=> Guanine + 5-Phospho-alpha-D-ribose 1-diphosphate (R01229, EC 2.4.2.8). Catalysed by hypoxanthine phosphoribosyltransferase: HPRT1.
GDP => GMP. GDP + H2O <=> GMP + Orthophosphate (R00328, EC 3.6.1.5, 3.6.1.6). Catalysed by apyrase: ENTPD3, ENTPD8, 102946260, 102946489, ENTPD1; ectonucleoside triphosphate diphosphohydrolase 5/6: ENTPD6 (102933100), ENTPD5 (102944229); soluble calcium-activated nucleotidase 1: CANT1 (102947400); ectonucleoside triphosphate diphosphohydrolase 4: ENTPD4 (102944019).
dGTP => dGMP. dGTP + H2O <=> dGMP + Diphosphate (R01855, EC 3.6.1.-). Catalysed by XTP/dITP diphosphohydrolase: ITPA (102937219).
dGMP <=> Deoxyguanosine. dGMP + H2O <=> Deoxyguanosine + Orthophosphate (R01968, EC 3.1.3.5, 3.1.3.89). Catalysed by 5'-nucleotidase: NT5C1A, NT5C, NT5C2, NT5M, 102947650, 102947995, 102948236; 5'-deoxynucleotidase: HDDC2; 5'-nucleotidase: NT5E.
Deoxyguanosine <=> dGMP. ATP + Deoxyguanosine <=> ADP + dGMP (R01967, EC 2.7.1.113). Catalysed by deoxycitidine/deoxyadenosine/deoxyguanosine kinase: DCK; deoxyguanosine kinase: DGUOK (102946127).
dGMP <=> dGDP. ATP + dGMP <=> ADP + dGDP (R02090, EC 2.7.4.8). Catalysed by guanylate kinase: GUK1.
N6-Succino-2-amino-2'-deoxyadenylate => dZMP. N6-Succino-2-amino-2'-deoxyadenylate <=> dZMP + Fumarate (R12851, EC 4.3.2.2). Catalysed by adenylosuccinate lyase: ADSL.
dZMP => dZDP. dZMP + ATP <=> dZDP + ADP (R12852, EC 2.7.4.8). Catalysed by guanylate kinase: GUK1.
dZDP => dZTP. dZDP + ATP <=> dZTP + ADP (R12853, EC 2.7.4.6). Catalysed by nucleoside-diphosphate kinase: NME4, 102930643, 102931021, NME6, NME3, NME7.
Deoxyguanosine <=> Guanine. Deoxyguanosine + Orthophosphate <=> Guanine + 2-Deoxy-D-ribose 1-phosphate (R01969, EC 2.4.2.1). Catalysed by purine-nucleoside phosphorylase: PNP.
GTP => GDP. GTP + H2O <=> GDP + Orthophosphate (R00335, EC 3.6.1.5). Catalysed by apyrase: ENTPD3, ENTPD8, 102946260, 102946489, ENTPD1.
GTP => GMP. GTP + H2O <=> GMP + Diphosphate (R00426, EC 3.6.1.9). Catalysed by ectonucleotide pyrophosphatase/phosphodiesterase family member 1/3: ENPP3, ENPP1.
Guanosine 3'-diphosphate 5'-triphosphate <=> Guanosine 3',5'-bis(diphosphate). Guanosine 3'-diphosphate 5'-triphosphate + H2O <=> Guanosine 3',5'-bis(diphosphate) + Orthophosphate (R03409, EC 3.6.1.11). Catalysed by exopolyphosphatase: PRUNE1 (102938281).
Guanosine 3',5'-bis(diphosphate) <=> GDP. Guanosine 3',5'-bis(diphosphate) + H2O <=> GDP + Diphosphate (R00336, EC 3.1.7.2). Catalysed by guanosine-3',5'-bis(diphosphate) 3'-pyrophosphohydrolase: HDDC3 (114019431).
GTP => 3',5'-Cyclic GMP. GTP <=> 3',5'-Cyclic GMP + Diphosphate (R00434, EC 4.6.1.1, 4.6.1.2). Catalysed by adenylate cyclase 1: ADCY1; adenylate cyclase 2: ADCY2; adenylate cyclase 3: ADCY3; adenylate cyclase 4: ADCY4; adenylate cyclase 5: ADCY5; adenylate cyclase 6: ADCY6; adenylate cyclase 7: ADCY7; adenylate cyclase 8: ADCY8; adenylate cyclase 9: ADCY9; adenylate cyclase 10: 102939799, ADCY10; guanylate cyclase soluble subunit alpha: GUCY1A2 (102934622), GUCY1A1 (102938442); guanylate cyclase soluble subunit beta: 102931425, GUCY1B1 (102938663), 102948195; heat-stable enterotoxin receptor: GUCY2C (102947911); guanylate cyclase 2D/E: GUCY2D (102946484); atrial natriuretic peptide receptor 1: NPR1 (102945517); atrial natriuretic peptide receptor 2: NPR2 (102933143), 102937891; guanylate cyclase 2G: 102935364.
3',5'-Cyclic GMP => GMP. 3',5'-Cyclic GMP + H2O <=> GMP (R01234, EC 3.1.4.17, 3.1.4.35). Catalysed by cGMP-inhibited 3',5'-cyclic phosphodiesterase B: PDE3B; dual 3',5'-cyclic-AMP and -GMP phosphodiesterase 11: PDE11A; calcium/calmodulin-dependent 3',5'-cyclic nucleotide phosphodiesterase: PDE1B, PDE1C, PDE1A; rod cGMP-specific 3',5'-cyclic phosphodiesterase subunit beta: 102935293; cone cGMP-specific 3',5'-cyclic phosphodiesterase subunit alpha': PDE6C (102943469); retinal rod rhodopsin-sensitive cGMP 3',5'-cyclic phosphodiesterase subunit delta: PDE6D (102934588); retinal rod rhodopsin-sensitive cGMP 3',5'-cyclic phosphodiesterase subunit gamma: PDE6G (102929735); retinal cone rhodopsin-sensitive cGMP 3',5'-cyclic phosphodiesterase subunit gamma: PDE6H (102931166); high affinity cGMP-specific 3',5'-cyclic phosphodiesterase 9: PDE9A (102943569); cGMP-specific 3',5'-cyclic phosphodiesterase: PDE5A (102945712); cGMP-dependent 3',5'-cyclic phosphodiesterase: PDE2A; cAMP and cAMP-inhibited cGMP 3',5'-cyclic phosphodiesterase 10: PDE10A; cGMP-inhibited 3',5'-cyclic phosphodiesterase A: PDE3A.
GTP => P1,P4-Bis(5'-guanosyl) tetraphosphate. P1,P4-Bis(5'-guanosyl) tetraphosphate + H2O <=> GTP + GMP (R01232, EC 3.6.1.17). Catalysed by bis(5'-nucleosidyl)-tetraphosphatase: NUDT2.
P1,P3-Bis(5'-adenosyl) triphosphate => ADP. P1,P3-Bis(5'-adenosyl) triphosphate + H2O <=> ADP + AMP (R00187, EC 3.6.1.29). Catalysed by bis(5'-adenosyl)-triphosphatase: FHIT (102936297); ectonucleotide pyrophosphatase/phosphodiesterase family member 4: ENPP4 (102944522).
ITP => IDP. ITP + H2O <=> IDP + Orthophosphate (R00719, EC 3.6.1.5). Catalysed by apyrase: ENTPD3, ENTPD8, 102946260, 102946489, ENTPD1.
IDP <=> ITP. ATP + IDP <=> ADP + ITP (R00722, EC 2.7.4.6). Catalysed by nucleoside-diphosphate kinase: NME4, 102930643, 102931021, NME6, NME3, NME7; adenylate/nucleoside-diphosphate kinase: AK9.
ITP => IMP. ITP + H2O <=> IMP + Diphosphate (R00720, EC 3.6.1.66). Catalysed by XTP/dITP diphosphohydrolase: ITPA.
IDP => IMP. IDP + H2O <=> IMP + Orthophosphate (R00961, EC 3.6.1.5, 3.6.1.6). Catalysed by apyrase: ENTPD3, ENTPD8, 102946260, 102946489, ENTPD1; ectonucleoside triphosphate diphosphohydrolase 5/6: ENTPD6, ENTPD5; soluble calcium-activated nucleotidase 1: CANT1; ectonucleoside triphosphate diphosphohydrolase 4: ENTPD4.
ADP-ribose => D-Ribose 5-phosphate. ADP-ribose + H2O <=> AMP + D-Ribose 5-phosphate (R01054, EC 3.6.1.13, 3.6.1.53). Catalysed by manganese-dependent ADP-ribose/CDP-alcohol diphosphatase: ADPRM (102947863); ADP-ribose diphosphatase / 8-oxo-dGDP phosphatase / ADP-D-ribose pyrophosphorylase: NUDT5 (102941929); ADP-ribose diphosphatase: NUDT9 (102934355).
alpha-D-Ribose 1-phosphate <=> D-Ribose 5-phosphate (R01057, EC 5.4.2.2, 5.4.2.7). Catalysed by phosphoglucomutase: PGM1 (102943564); phosphoglucomutase / phosphopentomutase: PGM2 (102940381).
P1,P4-Bis(5'-xanthosyl) tetraphosphate => XTP. P1,P4-Bis(5'-xanthosyl) tetraphosphate + H2O <=> XTP + Xanthosine 5'-phosphate (R02805, EC 3.6.1.17). Catalysed by bis(5'-nucleosidyl)-tetraphosphatase: NUDT2.
XTP => Xanthosine 5'-phosphate. XTP + H2O <=> Xanthosine 5'-phosphate + Diphosphate (R02720, EC 3.6.1.66). Catalysed by XTP/dITP diphosphohydrolase: ITPA.
dIDP <=> dITP. ATP + dIDP <=> ADP + dITP (R03530, EC 2.7.4.6). Catalysed by nucleoside-diphosphate kinase: NME4, 102930643, 102931021, NME6, NME3, NME7; adenylate/nucleoside-diphosphate kinase: AK9.
dITP => 2'-Deoxyinosine 5'-phosphate. dITP + H2O <=> 2'-Deoxyinosine 5'-phosphate + Diphosphate (R03531, EC 3.6.1.66). Catalysed by XTP/dITP diphosphohydrolase: ITPA.
Sulfate => Adenylyl sulfate. ATP + Sulfate <=> Diphosphate + Adenylyl sulfate (R00529, EC 2.7.7.4). Catalysed by 3'-phosphoadenosine 5'-phosphosulfate synthase: PAPSS2 (102945229), PAPSS1 (102948325).
Adenylyl sulfate => 3'-Phosphoadenylyl sulfate. ATP + Adenylyl sulfate <=> ADP + 3'-Phosphoadenylyl sulfate (R00509, EC 2.7.1.25). Catalysed by 3'-phosphoadenosine 5'-phosphosulfate synthase: PAPSS2, PAPSS1.

The pathway described above: Purine metabolism - Chelonia mydas (green sea turtle)
KEGG pathway cmy00230
Class: Metabolism > Nucleotide metabolism

Modules complete in this genome
De novo purine biosynthesis, PRPP + glutamine => IMP (M00048)
Adenine ribonucleotide biosynthesis, IMP => ADP,ATP (M00049)
Guanine ribonucleotide biosynthesis, IMP => GDP,GTP (M00050)
Deoxyribonucleotide biosynthesis, ADP/GDP/CDP/UDP => dATP/dGTP/dCTP/dUTP (M00053)
PRPP biosynthesis, ribose-5P => PRPP (M00005)
Guanine ribonucleotide degradation, GMP => Urate (M00959)
Adenine ribonucleotide degradation, AMP => Urate (M00958)
